Glycerol degradation via glycerol kinase pathway in Nocardia terrae

Class: Polyol metabolism. Proteins placed by automatic annotation (unreviewed entries).

Sub-pathway: sn-glycerol 3-phosphate from glycerol
Step 1 of 1: glycerol kinase (EC 2.7.1.30). Genes: glpK (GPX89_00355, A0A7K1UMX0), glpK (GPX89_00365, A0A7K1UMY0), glpK (GPX89_16020, A0A7K1UWI3)
  glycerol + ATP = sn-glycerol 3-phosphate + ADP + H(+) [RHEA:21644]
